# PK16711.1 targets

Organism: Cannabis sativa
Source: PlantRegMap
Method: promoter scan with the factor's binding motif, no further support

Genes with the motif in their promoter (888):
PK00011.4_3, PK00027.1, PK00027.1_2, PK00043.1_2, PK00043.1_4, PK00043.2_2, PK00044.1_2, PK00048.1_5, PK00048.1_6, PK00091.3, PK00181.1_2, PK00184.4, PK00234.1_2, PK00256.5_2, PK00256.7, PK00256.7_2, PK00260.1_123, PK00260.1_17, PK00260.1_43, PK00261.1, PK00261.1_2, PK00316.1, PK00316.1_2, PK00342.7, PK00347.1,
PK00354.1_4, PK00458.1, PK00462.2, PK00481.1_2, PK00560.1, PK00560.1_2, PK00560.2, PK00622.1, PK00666.1_4, PK00681.2, PK00710.1, PK00833.2_2, PK00833.2_3, PK00865.2, PK00873.1, PK00873.1_2, PK00883.1, PK00911.1, PK00911.3, PK01023.14_37, PK01023.5_2, PK01023.8_2, PK01023.9_3, PK01027.1, PK01027.1_2,
PK01037.1_2, PK01037.2_2, PK01051.2, PK01051.3, PK01087.4, PK01087.4_2, PK01150.1, PK01150.1_2, PK01176.1, PK01273.1, PK01336.2, PK01401.2, PK01408.2, PK01408.2_2, PK01408.4, PK01449.1_4, PK01479.1, PK01487.1_195, PK01533.1_2, PK01547.1_4, PK01651.3_2, PK01656.4_2, PK01679.1_2, PK01721.3, PK01738.2_3,
PK01807.2, PK01886.4, PK01898.4, PK01923.2, PK01965.1, PK01969.2, PK01969.2_2, PK01988.1_2, PK02059.1_2, PK02065.1, PK02065.2, PK02082.1, PK02103.1_2, PK02103.1_3, PK02190.1, PK02226.1_2, PK02235.1_2, PK02301.2, PK02305.1, PK02357.1, PK02383.2, PK02413.1_3, PK02418.1_3, PK02445.1_2, PK02447.1_2,
PK02480.1, PK02480.2, PK02595.1, PK02622.1_3, PK02627.1, PK02627.1_2, PK02676.1, PK02677.2_150, PK02677.2_191, PK02678.1_3, PK02722.1, PK02748.1_5, PK02749.1, PK02749.1_2, PK02781.1_2, PK02834.2, PK02847.2, PK02847.2_2, PK02854.1, PK02883.1, PK02949.1, PK02977.2, PK02979.2, PK02985.2_6, PK02985.3,
PK02985.4, PK02987.2_176, PK02987.2_180, PK02987.2_213, PK02987.2_237, PK02987.2_238, PK02987.2_52, PK02987.2_7, PK02987.4_11, PK02987.4_126, PK02987.4_214, PK02987.4_255, PK02987.4_278, PK02987.4_279, PK02987.4_60, PK02992.1, PK03034.1, PK03050.1_2, PK03116.1_2, PK03136.2, PK03141.2, PK03141.2_2, PK03141.2_3, PK03145.1, PK03172.1_2,
PK03216.2, PK03242.3_2, PK03246.3, PK03246.3_2, PK03281.1_2, PK03292.1_4, PK03297.1, PK03297.1_2, PK03305.1_3, PK03371.1, PK03389.2_3, PK03396.1, PK03404.2, PK03416.1_2, PK03416.1_3, PK03446.1, PK03446.1_2, PK03479.2, PK03578.1_2, PK03596.4, PK03653.1_3, PK03753.1_2, PK03759.1_2, PK03759.3, PK03765.1_2,
PK03804.1, PK03804.1_2, PK03872.1_3, PK03876.1_3, PK03888.2, PK03978.1_2, PK03978.3, PK04024.1_4, PK04231.1, PK04283.1_2, PK04286.2, PK04374.3_3, PK04375.1_2, PK04383.1, PK04422.1, PK04422.1_2, PK04437.1_14, PK04448.2, PK04564.2, PK04566.1, PK04566.1_2, PK04630.2, PK04631.1, PK04653.1, PK04675.2,
PK04854.2, PK04861.3_2, PK04883.1, PK04910.1_3, PK04910.1_5, PK04910.2_2, PK04910.3_2, PK04971.3, PK04997.1_3, PK05039.1, PK05039.1_3, PK05044.2, PK05082.1, PK05149.1, PK05206.1_2, PK05247.1, PK05247.1_10, PK05247.1_11, PK05247.1_14, PK05247.1_17, PK05247.1_2, PK05247.1_22, PK05247.1_23, PK05247.1_24, PK05247.1_25,
PK05247.1_26, PK05247.1_28, PK05247.1_29, PK05247.1_4, PK05247.1_5, PK05247.1_6, PK05247.1_7, PK05247.1_8, PK05247.1_9, PK05272.1_25, PK05272.2, PK05272.2_10, PK05272.2_11, PK05272.2_12, PK05272.2_13, PK05272.2_14, PK05272.2_15, PK05272.2_16, PK05272.2_18, PK05272.2_19, PK05272.2_2, PK05272.2_3, PK05272.2_4, PK05272.2_5, PK05272.2_8,
PK05272.2_9, PK05316.1, PK05316.1_2, PK05369.1_2, PK05400.7, PK05424.1, PK05445.1, PK05445.1_2, PK05498.1, PK05519.1_4, PK05647.1, PK05664.1_2, PK05709.1, PK05709.2, PK05759.2, PK05759.2_2, PK05801.1_2, PK05805.1_2, PK05816.2_2, PK05816.2_3, PK05819.1, PK05939.5, PK05984.8, PK06006.1, PK06023.1,
PK06023.1_2, PK06050.1, PK06050.1_2, PK06087.3, PK06133.1, PK06154.1_4, PK06193.2_2, PK06193.2_3, PK06238.1_2, PK06238.1_3, PK06264.1_2, PK06264.1_3, PK06269.1_3, PK06278.1_2, PK06446.1, PK06470.1_3, PK06518.1_4, PK06560.2_2, PK06569.2, PK06614.4_28, PK06614.4_76, PK06660.1, PK06681.3, PK06772.1_5, PK06784.1_2,
PK06784.2, PK06784.2_2, PK06805.1, PK06805.2, PK06840.1_2, PK06852.1_2, PK06879.1, PK06899.1, PK06941.1, PK07023.1, PK07040.1_12, PK07071.1, PK07071.1_2, PK07134.1, PK07156.1_4, PK07158.2, PK07168.1, PK07209.1_4, PK07242.1, PK07242.2, PK07327.1_4, PK07429.1_2, PK07429.1_3, PK07462.1_2, PK07464.1_2,
PK07464.1_3, PK07566.1, PK07644.2, PK07655.1, PK07733.2, PK07746.1, PK07746.1_2, PK07785.1, PK07796.1_2, PK08004.1_2, PK08004.1_3, PK08075.1_4, PK08080.1_3, PK08130.1_5, PK08130.2_3, PK08130.2_5, PK08140.2, PK08211.1, PK08225.1_3, PK08277.1_2, PK08295.1, PK08299.1_2, PK08299.2_2, PK08299.3_2, PK08335.1,
PK08340.1_4, PK08392.1_2, PK08485.1, PK08492.1, PK08558.1, PK08564.1, PK08585.2, PK08595.1_3, PK08604.1_2, PK08605.1_3, PK08760.2, PK08785.1, PK08785.1_2, PK08831.1, PK08831.2, PK08855.2, PK08855.3, PK08876.1_2, PK08974.3, PK09010.1, PK09018.1_2, PK09084.1, PK09121.1_4, PK09138.1, PK09152.1,
PK09152.1_2, PK09160.1, PK09195.1, PK09195.1_2, PK09230.1, PK09230.2, PK09236.2, PK09243.1, PK09260.1_8, PK09318.1_3, PK09318.2_2, PK09318.2_3, PK09356.1_2, PK09365.2, PK09365.2_2, PK09383.1, PK09383.1_3, PK09459.2, PK09510.1, PK09583.2, PK09584.1_3, PK09584.1_5, PK09611.2, PK09615.1, PK09655.1_3,
PK09687.1, PK09798.1, PK09898.1, PK09898.1_2, PK09946.1, PK09946.1_2, PK10014.1, PK10023.2, PK10023.2_2, PK10024.1, PK10052.4, PK10073.42_2, PK10073.42_3, PK10073.56_2, PK10073.56_3, PK10131.1_2, PK10172.1, PK10172.2, PK10220.1_4, PK10239.1_3, PK10239.3, PK10269.5, PK10269.7, PK10291.6, PK10342.1_3,
PK10425.1_2, PK10431.1, PK10431.2, PK10431.2_2, PK10440.2, PK10440.2_2, PK10440.2_3, PK10538.2, PK10614.1, PK10616.1_2, PK10620.15_2, PK10666.15, PK10666.15_2, PK10836.14, PK10836.16, PK10872.2, PK10903.1, PK10903.3, PK10935.2_2, PK10983.5_21, PK10983.5_26, PK11013.1_10, PK11013.2_10, PK11089.1, PK11123.1_3,
PK11196.1_3, PK11245.1, PK11253.2, PK11253.2_2, PK11274.1, PK11310.2, PK11367.1, PK11367.2, PK11404.1, PK11404.1_2, PK11478.1_4, PK11622.1_2, PK11732.1, PK11802.1_7, PK11802.4, PK11835.2, PK11969.1, PK11971.1, PK11971.1_3, PK12264.1, PK12264.2, PK12264.4, PK12406.1, PK12481.1, PK12526.1_4,
PK12581.2, PK12581.2_2, PK12631.1_2, PK12649.1, PK12709.1_4, PK12709.1_6, PK12715.1, PK12751.1, PK12872.1, PK12910.1, PK12990.1, PK13016.1, PK13122.2, PK13223.1, PK13223.1_2, PK13301.1, PK13301.1_2, PK13307.1_2, PK13313.1_3, PK13433.1, PK13447.1_2, PK13447.1_3, PK13508.1_5, PK13590.1, PK13606.1,
PK13632.2, PK13632.6, PK13632.6_2, PK13632.6_4, PK13632.7, PK13646.2_2, PK13692.4_3, PK13707.1, PK13750.1, PK13753.1, PK13753.2, PK13753.2_2, PK13753.2_3, PK13820.4_2, PK13820.5_2, PK13843.2, PK13953.2, PK13953.3, PK13958.1_2, PK13958.1_3, PK14058.2, PK14213.1, PK14279.1, PK14279.1_2, PK14331.2_2,
PK14331.2_3, PK14355.2, PK14355.2_2, PK14372.1, PK14375.1_3, PK14384.3, PK14384.3_2, PK14436.2_2, PK14440.1, PK14440.2, PK14476.2_3, PK14518.1_2, PK14521.1_2, PK14543.1, PK14543.1_2, PK14630.1, PK14630.1_2, PK14650.1, PK14650.1_4, PK14650.2, PK14650.2_3, PK14735.1_3, PK14794.1_2, PK14797.3, PK14831.1_2,
PK14886.1_3, PK14911.4_2, PK14911.4_3, PK14996.1, PK15020.1, PK15020.1_2, PK15047.2, PK15047.2_2, PK15186.3_2, PK15193.1, PK15196.1, PK15196.1_2, PK15271.1, PK15388.3, PK15434.1_3, PK15473.1_2, PK15473.1_3, PK15566.1, PK15566.1_2, PK15587.1_3, PK15642.1, PK15691.2, PK15695.1_2, PK15720.1, PK15831.1_7,
PK15954.2, PK15996.9, PK16073.1_23, PK16086.2_2, PK16097.1_2, PK16097.2, PK16097.2_2, PK16140.1, PK16197.3_2, PK16250.1, PK16250.1_2, PK16250.1_3, PK16270.1, PK16299.1_103, PK16299.1_199, PK16299.1_225, PK16299.1_269, PK16299.1_306, PK16299.1_315, PK16299.1_324, PK16299.1_373, PK16350.1, PK16364.1_3, PK16402.1_2, PK16514.1,
PK16588.1_2, PK16604.1_2, PK16638.1, PK16763.1, PK16763.1_2, PK16872.1, PK16875.2, PK16893.1_2, PK16897.4, PK16951.1_2, PK17068.1, PK17197.1, PK17197.1_3, PK17210.1, PK17277.1, PK17351.1_3, PK17369.13, PK17369.1_14, PK17369.1_24, PK17369.1_25, PK17369.1_53, PK17369.1_63, PK17369.5_2, PK17383.1, PK17514.1_3,
PK17575.3_2, PK17605.1, PK17605.1_2, PK17618.1, PK17618.1_2, PK17641.1, PK17641.1_2, PK17673.1, PK17702.1_2, PK17730.1_2, PK17808.1, PK17846.2, PK17846.2_2, PK17856.1_2, PK17888.1, PK17983.2, PK18166.1_2, PK18216.1, PK18249.4, PK18335.1_2, PK18335.1_3, PK18360.2, PK18437.1, PK18484.1, PK18484.2_4,
PK18484.2_5, PK18484.3, PK18529.1, PK18655.1, PK18655.1_2, PK18655.2, PK18667.1_3, PK18752.1, PK18816.1, PK18816.1_2, PK18826.1, PK18860.1_11, PK18943.1_3, PK18978.1_2, PK19004.1_3, PK19071.1, PK19145.1_19, PK19403.1, PK19403.1_2, PK19416.1, PK19416.1_3, PK19416.1_4, PK19461.1, PK19561.1, PK19631.2,
PK19674.1, PK19674.1_2, PK19674.3, PK19674.3_2, PK19674.5, PK19674.5_2, PK19674.8_2, PK19743.1, PK19815.2, PK19827.1, PK19851.1_3, PK19918.1, PK19923.1_5, PK19985.1_9, PK20032.4_2, PK20259.1, PK20312.1, PK20683.1_2, PK20707.1, PK20839.1, PK20863.1, PK20911.1, PK21091.2, PK21244.1, PK21244.1_2,
PK21248.1_2, PK21347.1, PK21354.1, PK21405.1, PK21446.1, PK21446.1_2, PK21475.1, PK21475.1_2, PK21725.1, PK21840.1, PK21840.1_2, PK21875.1_2, PK21880.1, PK21890.3_2, PK21920.1_3, PK21927.1, PK21927.1_2, PK21958.3, PK21999.1, PK22044.1, PK22066.13, PK22066.14, PK22066.5_2, PK22106.1, PK22171.1,
PK22171.2, PK22171.2_2, PK22171.3, PK22179.2, PK22225.1, PK22225.1_2, PK22294.1, PK22349.1_6, PK22493.1_2, PK22644.1, PK22700.1, PK22749.2, PK22790.2, PK22798.1, PK22925.1_3, PK22963.1, PK22964.1, PK22967.1_2, PK22972.1, PK22992.1_2, PK23130.1, PK23132.1_3, PK23167.1, PK23299.1_24, PK23392.1_4,
PK23392.2, PK23392.2_2, PK23423.1, PK23430.1_3, PK23480.1_3, PK23480.2, PK23480.2_2, PK23565.2, PK23565.2_2, PK23576.1, PK23576.1_3, PK23579.1, PK23652.1, PK23721.1, PK23764.1, PK23837.1, PK23856.1, PK23859.1, PK23910.2, PK23963.12, PK23963.8, PK24073.1_2, PK24073.1_5, PK24073.1_6, PK24073.3,
PK24073.3_2, PK24073.3_3, PK24373.1_2, PK24377.1, PK24473.1_3, PK24532.1, PK24734.1_3, PK24807.1, PK24807.1_2, PK24846.1, PK24846.1_2, PK24892.1, PK24935.1, PK24936.5, PK24954.2, PK24985.1_5, PK25008.1, PK25050.1, PK25053.1_2, PK25093.1, PK25097.1, PK25147.1_2, PK25152.1_2, PK25223.1, PK25274.1_2,
PK25284.1, PK25293.1_71, PK25346.1, PK25346.1_2, PK25439.1, PK25486.1, PK25614.1, PK25614.1_2, PK25614.1_3, PK25788.1, PK25809.2_2, PK25834.1_68, PK25834.1_81, PK25855.1_2, PK25902.1, PK25903.1, PK26257.1_2, PK26279.1, PK26342.1, PK26347.1, PK26402.1_4, PK26402.1_5, PK26519.1, PK26522.1, PK26530.1_2,
PK26536.1_2, PK26578.1_5, PK26654.1, PK26726.1, PK26909.1_2, PK26909.1_3, PK26910.1_2, PK27000.1_2, PK27000.1_3, PK27025.1, PK27025.1_4, PK27070.1_117, PK27120.1, PK27129.1, PK27237.1, PK27237.1_3, PK27457.1, PK27457.1_2, PK27514.1, PK27537.1, PK27537.1_2, PK27600.1, PK27615.1_2, PK27681.1, PK27706.1_2,
PK27735.1, PK27977.1_2, PK27977.1_3, PK27977.1_4, PK27995.1_2, PK28060.1, PK28171.1, PK28171.1_2, PK28198.1, PK28198.1_2, PK28391.1, PK28391.1_2, PK28507.1, PK28540.1, PK28540.1_2, PK28589.1, PK28625.1_2, PK28637.1_2, PK28755.1_5, PK28867.1_2, PK28880.1, PK28919.1, PK28950.1, PK28968.1, PK28968.1_2,
PK29008.1, PK29041.1, PK29100.1, PK29161.1_3, PK29181.1, PK29181.1_2, PK29191.1, PK29250.1, PK29342.1, PK29353.1_2, PK29718.1, PK29718.1_2, PK29834.1
